Isopentenyl diphosphate biosynthesis via DXP pathway in Actinomadura logoneensis

Class: Isoprenoid biosynthesis. Proteins placed by automatic annotation (unreviewed entries).

Sub-pathway: isopentenyl diphosphate from 1-deoxy-D-xylulose 5-phosphate
Step 1 of 6: 1-deoxy-D-xylulose-5-phosphate reductoisomerase (EC 1.1.1.267). Genes: dxr (DZF91_17310, A0A372JKC5)
  2-C-methyl-D-erythritol 4-phosphate + NADP(+) = 1-deoxy-D-xylulose 5-phosphate + NADPH + H(+) [RHEA:13717]
Step 2 of 6: 2-C-methyl-D-erythritol 4-phosphate cytidylyltransferase (EC 2.7.7.60). Genes: ispD (DZF91_28555, A0A372JE70)
  2-C-methyl-D-erythritol 4-phosphate + CTP + H(+) = 4-CDP-2-C-methyl-D-erythritol + diphosphate [RHEA:13429]
Step 3 of 6: 4-(cytidine 5'-diphospho)-2-C-methyl-D-erythritol kinase (EC 2.7.1.148). Genes: ispE (DZF91_15240, A0A372JLA4)
  4-CDP-2-C-methyl-D-erythritol + ATP = 4-CDP-2-C-methyl-D-erythritol 2-phosphate + ADP + H(+) [RHEA:18437]
Step 4 of 6: 2-C-methyl-D-erythritol 2,4-cyclodiphosphate synthase (EC 4.6.1.12). Genes: ispF (DZF91_06130, A0A372JS08)
  4-CDP-2-C-methyl-D-erythritol 2-phosphate = 2-C-methyl-D-erythritol 2,4-cyclic diphosphate + CMP [RHEA:23864]
Step 5 of 6: (E)-4-hydroxy-3-methylbut-2-enyl-diphosphate synthase (flavodoxin) (EC 1.17.7.3). Genes: ispG (DZF91_17300, A0A372JKH4)
  (2E)-4-hydroxy-3-methylbut-2-enyl diphosphate + oxidized [flavodoxin] + H2O + 2 H(+) = 2-C-methyl-D-erythritol 2,4-cyclic diphosphate + reduced [flavodoxin] [RHEA:43604]
Step 6 of 6: 4-hydroxy-3-methylbut-2-enyl diphosphate reductase (EC 1.17.7.4). Genes: ispH (DZF91_17610, A0A372JK13)
  isopentenyl diphosphate + 2 oxidized [2Fe-2S]-[ferredoxin] + H2O = (2E)-4-hydroxy-3-methylbut-2-enyl diphosphate + 2 reduced [2Fe-2S]-[ferredoxin] + 2 H(+) [RHEA:24488]
  dimethylallyl diphosphate + 2 oxidized [2Fe-2S]-[ferredoxin] + H2O = (2E)-4-hydroxy-3-methylbut-2-enyl diphosphate + 2 reduced [2Fe-2S]-[ferredoxin] + 2 H(+) [RHEA:24825]
